One subsystem of EMBL GEMs Streptomyces megasporus NRRL B 16372, a genome-scale metabolic model of Streptomyces megasporus NRRL B 16372: 3 reactions and 4 genes.
The model file names no subsystems; reactions are grouped by the subsystem or pathway that their identifiers have in BiGG, VMH, KEGG or MetaCyc, so a group may be only a fragment of its pathway.

reaction | equation | compartment | EC | gene rule | PMID
HSDx | L-Homoserine + NAD+ <-> L-Aspartate 4-semialdehyde + H+ + NADH | cytosol | 1.1.1.3 | WP_031505889.1 | -
L-allo-Threonine Aldolase | L-Allo-threonine -> Acetaldehyde + Glycine | cytosol | 4.1.2.5 | WP_031507899.1 or WP_031509156.1 or WP_051717952.1 | -
Threonine aldolase | L-Threonine -> Acetaldehyde + Glycine | cytosol | 4.1.2.5 | WP_031507899.1 or WP_031509156.1 or WP_051717952.1 | -

Subsystem: Glycine, serine, alanine, and threonine metabolism